Pyruvate metabolism in Photobacterium phosphoreum
Subsystem of Photobacterium_phosphoreum_S48_bc43__testmultiplegenomes.RAST.fbamodel (TheMEMOLab/SalmonMicrobialGenomeAtlas_SMGA), a genome-scale metabolic model of Photobacterium phosphoreum. It holds 12 reactions and 19 genes.
The model file names no subsystems; reactions are grouped by the subsystem or pathway that their identifiers have in BiGG, VMH, KEGG or MetaCyc, so a group may be only a fragment of its pathway.

1. phosphate oxaloacetate carboxy lyase adding phosphatephosphoenolpyruvate forming (rxn00251_c0), EC 4.1.1.31
   Phosphate + Oxaloacetate + H+ <=> H2O + CO2 + Phosphoenolpyruvate  (cytosol_0)
   Genes: Photobacterium_phosphoreum_S48_bc43__testmultiplegenomes.RAST.CDS.3343 or Photobacterium_phosphoreum_S48_bc43__testmultiplegenomes.RAST.CDS.3342

2. S Lactoylglutathione hydrolase (rxn01274_c0), EC 3.1.2.6
   H2O + (R)-S-Lactoylglutathione => GSH + H+ + D-Lactate  (cytosol_0)
   Genes: Photobacterium_phosphoreum_S48_bc43__testmultiplegenomes.RAST.CDS.2863

3. S Lactoylglutathione methylglyoxal lyase isomerizing (rxn01834_c0), EC 4.4.1.5
   (R)-S-Lactoylglutathione <=> GSH + 2-Oxopropanal  (cytosol_0)
   Genes: Photobacterium_phosphoreum_S48_bc43__testmultiplegenomes.RAST.CDS.4337 or Photobacterium_phosphoreum_S48_bc43__testmultiplegenomes.RAST.CDS.2145

4. Lactaldehyde NAD plus oxidoreductase (rxn01831_c0), EC 1.1.1.21, 1.1.1.78, 1.1.1.79
   NAD + D-Lactaldehyde <=> NADH + H+ + 2-Oxopropanal  (cytosol_0)
   Genes: Photobacterium_phosphoreum_S48_bc43__testmultiplegenomes.RAST.CDS.520

5. Lactate NAD plus oxidoreductase (rxn00500_c0), EC 1.1.1.28
   NAD + D-Lactate <=> NADH + Pyruvate + H+  (cytosol_0)
   Genes: Photobacterium_phosphoreum_S48_bc43__testmultiplegenomes.RAST.CDS.2394 or Photobacterium_phosphoreum_S48_bc43__testmultiplegenomes.RAST.CDS.2393

6. ATP:pyruvate,water phosphotransferase (rxn00147_c0), EC 2.7.9.2
   H2O + ATP + Pyruvate => Phosphate + AMP + Phosphoenolpyruvate + 3 H+  (cytosol_0)
   Genes: Photobacterium_phosphoreum_S48_bc43__testmultiplegenomes.RAST.CDS.1641 or Photobacterium_phosphoreum_S48_bc43__testmultiplegenomes.RAST.CDS.1684

7. Acetyl-CoA:formate C-acetyltransferase (rxn00157_c0), EC 2.3.1.54
   CoA + Pyruvate => Acetyl-CoA + Formate  (cytosol_0)
   Genes: Photobacterium_phosphoreum_S48_bc43__testmultiplegenomes.RAST.CDS.2739

8. acetyl CoA glyoxylate C acetyltransferase thioester hydrolysing carboxymethyl forming (rxn00330_c0), EC 2.3.3.9, 4.1.3.2
   H2O + Acetyl-CoA + Glyoxalate => CoA + H+ + L-Malate  (cytosol_0)
   Genes: Photobacterium_phosphoreum_S48_bc43__testmultiplegenomes.RAST.CDS.849

9. S malate NAD plus oxidoreductase decarboxylating (rxn00159_c0), EC 1.1.1.38, 1.1.1.39
   NAD + L-Malate => NADH + CO2 + Pyruvate  (cytosol_0)
   Genes: Photobacterium_phosphoreum_S48_bc43__testmultiplegenomes.RAST.CDS.1771 or Photobacterium_phosphoreum_S48_bc43__testmultiplegenomes.RAST.CDS.3613

10. (S)-Lactate:ferricytochrome-c 2-oxidoreductase (rxn00145_c0), EC 1.1.2.3
   Pyruvate + 2 H+ + 2 Cytochrome c2+ => 2 Cytochrome c3+ + L-Lactate  (cytosol_0)
   Genes: Photobacterium_phosphoreum_S48_bc43__testmultiplegenomes.RAST.CDS.1914

11. (S)-lactaldehyde:NAD+ oxidoreductase (rxn01053_c0), EC 1.2.1.-, 1.2.1.21, 1.2.1.22
   H2O + NAD + L-Lactaldehyde <=> NADH + 2 H+ + L-Lactate  (cytosol_0)
   Genes: Photobacterium_phosphoreum_S48_bc43__testmultiplegenomes.RAST.CDS.3481 or Photobacterium_phosphoreum_S48_bc43__testmultiplegenomes.RAST.CDS.3480

12. Acetyl phosphate phosphohydrolase (rxn00227_c0), EC 3.6.1.7
   H2O + Acetylphosphate => Phosphate + Acetate + H+  (cytosol_0)
   Genes: Photobacterium_phosphoreum_S48_bc43__testmultiplegenomes.RAST.CDS.4703 or Photobacterium_phosphoreum_S48_bc43__testmultiplegenomes.RAST.CDS.2180